# beta-Lactam resistance - Phaeobacter inhibens DSM 17395
KEGG pathway pga01501
Organism: Phaeobacter inhibens DSM 17395 (Prokaryotes > Bacteria > Alphaproteobacteria > Phaeobacter)
Derived from the reference map by orthology, which does not show that the pathway is active here.
Class: Human Diseases > Drug resistance: antimicrobial

[Interactions and regulation (reference wiring, genes placed by orthology)]
  UDPMurNAc(oyl-L-Ala-D-gamma-Glu-L-Lys-D-Ala-D-Ala) inhibits PGA1_c33790 [ampR].
  PGA1_c11160 [nagZ] indirectly inhibits PGA1_c33790 [ampR].
  PGA1_c11160 [nagZ] indirectly inhibits PGA1_c05170 [blaI].
  PGA1_c05170 [blaI] represses expression of bla.
  opmA activates beta-Lactam antibiotics.
  beta-Lactam antibiotics inhibits mrcA, mrdA, PGA1_c09510 [ftsI] and PGA1_c24020 [tolC].
  bla inhibits beta-Lactam antibiotics.

[Genes]
  opmA (PGA1_c33380): porin [K08720]
  PGA1_c11160: putative beta-hexosaminidase [K01207; EC 3.2.1.52]
  PGA1_c33790: putative HTH-type transcriptional regulator, LysR family [K17850]
  PGA1_c05170: penicillinase repressor blaI/mecI-like protein [K02171]
  bla (PGA1_c09800): beta-lactamase Bla [K17836; EC 3.5.2.6]
  PGA1_c24020: putative outer membrane efflux protein [K12340]
  mrcA (PGA1_c20280): penicillin-binding protein 1A MrcA [K05366; EC 2.4.99.28, 3.4.16.4]
  mrdA (PGA1_c26530): penicillin-binding protein 2 [K05515; EC 3.4.16.4]
  PGA1_c09510: putative peptidoglycan synthetase [K03587; EC 3.4.16.4]
